EMBL GEMs Skermania piniformis NBRC 15059: Transport, Outer Membrane Porin
Organism: Skermania piniformis NBRC 15059
19 reactions.
The model file names no subsystems; reactions are grouped by the subsystem or pathway that their identifiers have in BiGG, VMH, KEGG or MetaCyc, so a group may be only a fragment of its pathway.

1. 5-Dehydro-D-gluconate transport via diffusion (extracellular to periplasm)
   5-Dehydro-D-gluconate [extracellular space] ⇌ 5-Dehydro-D-gluconate [periplasm]

2. GlcNAc-anhMurNAc transport via diffusion (extracellular to periplasm)
   N-Acetyl-D-glucosamine(anhydrous)N-Acetylmuramic acid [extracellular space] ⇌ N-Acetyl-D-glucosamine(anhydrous)N-Acetylmuramic acid [periplasm]

3. L-arginine transport via diffusion (extracellular to periplasm)
   L-Arginine [extracellular space] ⇌ L-Arginine [periplasm]

4. Choline transport via diffusion (extracellular to periplasm)
   Choline [extracellular space] ⇌ Choline [periplasm]

5. D-Alanine transport via diffusion (extracellular to periplasm)
   D-Alanine [extracellular space] ⇌ D-Alanine [periplasm]

6. Decanoate transport via diffusion (extracellular to periplasm)
   Decanoate (n-C10:0) [extracellular space] ⇌ Decanoate (n-C10:0) [periplasm]

7. Iron (II) transport via diffusion (extracellular to periplasm)
   Fe2+ [extracellular space] ⇌ Fe2+ [periplasm]

8. D-fructose transport via diffusion (extracellular to periplasm)
   D-Fructose [extracellular space] ⇌ D-Fructose [periplasm]

9. Glucose transport via diffusion (extracellular to periplasm)
   D-Glucose [extracellular space] ⇌ D-Glucose [periplasm]

10. H2O transport via diffusion (extracellular to periplasm)
   H2O [extracellular space] ⇌ H2O [periplasm]
   Genes: none (spontaneous)

11. L-histidine transport via diffusion (extracellular to periplasm)
   L-Histidine [extracellular space] ⇌ L-Histidine [periplasm]

12. L-lactate transport via diffusion (extracellular to periplasm)
   L-Lactate [extracellular space] ⇌ L-Lactate [periplasm]

13. L-lysine transport via diffusion (extracellular to periplasm)
   L-Lysine [extracellular space] ⇌ L-Lysine [periplasm]

14. Methanol transport via diffusion (extracellular to periplasm)
   Methanol [extracellular space] ⇌ Methanol [periplasm]

15. Ammonia transport via diffusion (extracellular to periplasm)
   Ammonium [extracellular space] ⇌ Ammonium [periplasm]
   Genes: none (spontaneous)

16. Nickel transport via diffusion (extracellular to periplasm)
   Nickel [extracellular space] ⇌ Nickel [periplasm]

17. Octanoate transport via diffusion (extracellular to periplasm)
   Octanoate (n-C8:0) [extracellular space] ⇌ Octanoate (n-C8:0) [periplasm]

18. L-proline transport via diffusion (extracellular to periplasm)
   L-Proline [extracellular space] ⇌ L-Proline [periplasm]

19. Zinc (Zn+2) transport via diffusion (extracellular to periplasm)
   Zinc [extracellular space] ⇌ Zinc [periplasm]